A KEGG organism pathway
Organism: Pseudomonas cimarronensis MAC6 (Prokaryotes > Bacteria > other Gammaproteobacteria > Pseudomonadales)
Derived from the reference map by orthology, which does not show that the pathway is active here.
Only part of this genome's gene assignments is listed here.

Reactions:
Pyruvate => (S)-2-Acetolactate. (S)-2-Acetolactate + CO2 <=> 2 Pyruvate (R00226, EC 2.2.1.6). Catalysed by acetolactate synthase I/III small subunit: ilvN (ACOCLD_17450).
2-Oxobutanoate => (S)-2-Aceto-2-hydroxybutanoate. Pyruvate + 2-Oxobutanoate <=> (S)-2-Aceto-2-hydroxybutanoate + CO2 (R08648, EC 2.2.1.6). Catalysed by acetolactate synthase I/III small subunit: ilvN.
L-Threonine => 2-Oxobutanoate. L-Threonine <=> 2-Oxobutanoate + Ammonia (R00996, EC 4.3.1.19). Catalysed by threonine dehydratase: ilvA (ACOCLD_04350).
(R)-2-Methylmalate => 2-Methylmaleate. (R)-2-Methylmalate <=> 2-Methylmaleate + H2O (R03896, EC 4.2.1.35). Catalysed by 3-isopropylmalate/(R)-2-methylmalate dehydratase small subunit: leuD (ACOCLD_15515).
2-Methylmaleate => D-erythro-3-Methylmalate. 2-Methylmaleate + H2O <=> D-erythro-3-Methylmalate (R03898, EC 4.2.1.35). Catalysed by 3-isopropylmalate/(R)-2-methylmalate dehydratase small subunit: leuD.
alpha-Isopropylmalate <=> 2-Isopropylmaleate. alpha-Isopropylmalate <=> 2-Isopropylmaleate + H2O (R03968, EC 4.2.1.33). Catalysed by 3-isopropylmalate/(R)-2-methylmalate dehydratase small subunit: leuD.
(2R,3S)-3-Isopropylmalate <=> 2-Isopropylmaleate. (2R,3S)-3-Isopropylmalate <=> 2-Isopropylmaleate + H2O (R04001, EC 4.2.1.33). Catalysed by 3-isopropylmalate/(R)-2-methylmalate dehydratase small subunit: leuD.

This pathway is Valine, leucine and isoleucine biosynthesis - Pseudomonas cimarronensis MAC6.
KEGG pathway pcim00290
Class: Metabolism > Amino acid metabolism

Modules complete in this genome:
Isoleucine biosynthesis, threonine => 2-oxobutanoate => isoleucine (M00570)
